Glutathione metabolism in Lachancea dasiensis

Class: Sulfur metabolism. Proteins placed by automatic annotation (unreviewed entries).

Member: glutathione gamma-glutamate hydrolase (EC 3.4.19.13); gamma-glutamyltransferase (EC 2.3.2.2). Genes: LADA_0A04390G (A0A1G4INE0)
  glutathione + H2O = L-cysteinylglycine + L-glutamate [RHEA:28807]
  an N-terminal (5-L-glutamyl)-[peptide] + an alpha-amino acid = 5-L-glutamyl amino acid + an N-terminal L-alpha-aminoacyl-[peptide] [RHEA:23904]
  an S-substituted glutathione + H2O = an S-substituted L-cysteinylglycine + L-glutamate [RHEA:59468]
